# Lipid metabolism > fatty acid biosynthesis > endoplasmic reticulum-localized fatty acid elongase (FAE) system > fatty acid elongation complex > enoyl-CoA reductase (ECR)

Organism: Lotus japonicus
Source: MapMan bin assignment (PLAZA 5.0)

Genes assigned to this bin (1):
- LjContig00564g0003972

Identifier: 5.1.6.1.3
Parent bin: Lipid metabolism > fatty acid biosynthesis > endoplasmic reticulum-localized fatty acid elongase (FAE) system > fatty acid elongation complex
